Protein modification > targeting peptide maturation > plastid > carboxy-terminal processing peptidase (CtpA)
Magnolia biondii, MapMan bin assignment (PLAZA 5.0)

Identifier: 18.11.3.3
Parent bin: Protein modification > targeting peptide maturation > plastid

Genes assigned to this bin (3):
- MBI01_g27617_MAGBIO
- MBI07_g07823_MAGBIO
- MBI07_g19048_MAGBIO
